XMP biosynthesis via de novo pathway in Desulfonatronum thiosulfatophilum

Class: Purine metabolism. Proteins placed by automatic annotation (unreviewed entries).

Sub-pathway: XMP from IMP
Step 1 of 1: IMP dehydrogenase (EC 1.1.1.205). Genes: guaB (SAMN05660653_01207, A0A1G6BY51)
  IMP + NAD(+) + H2O = XMP + NADH + H(+) [RHEA:11708]
